Alanine, aspartate and glutamate metabolism - Pantoea anthophila
KEGG pathway pano00250
Organism: Pantoea anthophila (Prokaryotes > Bacteria > Enterobacteria > Pantoea)
Derived from the reference map by orthology, which does not show that the pathway is active here.
Only part of this genome's gene assignments is listed here.
Class: Metabolism > Amino acid metabolism

## GABA (gamma-Aminobutyrate) shunt (module M00027, partly present)
1. L-Glutamate => 4-Aminobutanoate. Reaction R00261.
2. 4-Aminobutanoate <=> Succinate semialdehyde. 4-Aminobutanoate + 2-Oxoglutarate <=> Succinate semialdehyde + L-Glutamate (R01648, EC 2.6.1.19). Catalysed by 4-aminobutyrate aminotransferase: gabT (OJ965_00595); 4-aminobutyrate aminotransferase / (S)-3-amino-2-methylpropionate transaminase / 5-aminovalerate transaminase: gabT (OJ965_09510).
3. Succinate semialdehyde => Succinate. Succinate semialdehyde + NAD+ + H2O <=> Succinate + NADH + H+ (R00713, EC 1.2.1.16, 1.2.1.24). Catalysed by succinate-semialdehyde dehydrogenase / glutarate-semialdehyde dehydrogenase: OJ965_05035, OJ965_09450, OJ965_14390; succinate-semialdehyde dehydrogenase: OJ965_00160. Alternatively: Succinate semialdehyde + NADP+ + H2O <=> Succinate + NADPH + H+ (R00714, EC 1.2.1.16, 1.2.1.79). Catalysed by succinate-semialdehyde dehydrogenase / glutarate-semialdehyde dehydrogenase: OJ965_05035, OJ965_09450, OJ965_14390; succinate-semialdehyde dehydrogenase: OJ965_00160.

## Further reactions
- L-Glutamate <=> Ammonia + 2-Oxoglutarate. L-Glutamate + NAD+ + H2O <=> 2-Oxoglutarate + Ammonia + NADH + H+ (R00243, EC 1.4.1.3). Catalysed by glutamate dehydrogenase (NAD(P)+): OJ965_01315.
- L-Glutamate <=> Ammonia + 2-Oxoglutarate. L-Glutamate + NADP+ + H2O <=> 2-Oxoglutarate + Ammonia + NADPH + H+ (R00248, EC 1.4.1.13, 1.4.1.3). Catalysed by glutamate dehydrogenase (NAD(P)+): OJ965_01315; glutamate synthase (NADPH) large chain: OJ965_19000.
- L-Glutamine + 2-Oxoglutarate => L-Glutamate. 2 L-Glutamate + NADP+ <=> L-Glutamine + 2-Oxoglutarate + NADPH + H+ (R00114, EC 1.4.1.13). Catalysed by glutamate synthase (NADPH) large chain: OJ965_19000.
- L-Glutamate => L-Glutamine. ATP + L-Glutamate + Ammonia <=> ADP + Orthophosphate + L-Glutamine (R00253, EC 6.3.1.2). Catalysed by glutamine synthetase: glnA (OJ965_02985).
- L-Glutamine => Ammonia + L-Glutamate. L-Glutamine + H2O <=> L-Glutamate + Ammonia (R00256, EC 3.5.1.2, 6.3.5.5). Catalysed by glutaminase: glsB (OJ965_01870); carbamoyl-phosphate synthase large subunit: carB (OJ965_17900); carbamoyl-phosphate synthase small subunit: carA (OJ965_17905).
- L-Glutamine => Carbamoyl phosphate. 2 ATP + L-Glutamine + HCO3- + H2O <=> 2 ADP + Orthophosphate + L-Glutamate + Carbamoyl phosphate (R00575, EC 6.3.5.5). Catalysed by carbamoyl-phosphate synthase large subunit: carB; carbamoyl-phosphate synthase small subunit: carA.
- 2-Oxoglutaramate => 2-Oxoglutarate. 2-Oxoglutaramate + H2O <=> 2-Oxoglutarate + Ammonia (R00269, EC 3.5.1.3). Catalysed by omega-amidase: OJ965_17015.
- L-Glutamine => D-Glucosamine 6-phosphate. L-Glutamine + D-Fructose 6-phosphate <=> L-Glutamate + D-Glucosamine 6-phosphate (R00768, EC 2.6.1.16). Catalysed by glutamine---fructose-6-phosphate transaminase (isomerizing): glmS (OJ965_02765).
- L-Glutamine => 5-Phosphoribosylamine. 5-Phosphoribosylamine + Diphosphate + L-Glutamate <=> L-Glutamine + 5-Phospho-alpha-D-ribose 1-diphosphate + H2O (R01072, EC 2.4.2.14). Catalysed by amidophosphoribosyltransferase: purF (OJ965_08300).
- (S)-1-Pyrroline-5-carboxylate <=> L-Glutamate. (S)-1-Pyrroline-5-carboxylate + NAD+ + 2 H2O <=> L-Glutamate + NADH + H+ (R00707, EC 1.2.1.88). Catalysed by RHH-type transcriptional regulator, proline utilization regulon repressor / proline dehydrogenase / delta 1-pyrroline-5-carboxylate dehydrogenase: putA (OJ965_10100).
- (S)-1-Pyrroline-5-carboxylate <=> L-Glutamate. (S)-1-Pyrroline-5-carboxylate + NADP+ + 2 H2O <=> L-Glutamate + NADPH + H+ (R00708, EC 1.2.1.88). Catalysed by RHH-type transcriptional regulator, proline utilization regulon repressor / proline dehydrogenase / delta 1-pyrroline-5-carboxylate dehydrogenase: putA.
- L-Alanine <=> Pyruvate. L-Alanine + 2-Oxoglutarate <=> Pyruvate + L-Glutamate (R00258, EC 2.6.1.2). Catalysed by alanine-synthesizing transaminase: OJ965_08395.
- 2-Oxosuccinamate => Oxaloacetate. 2-Oxosuccinamate + H2O <=> Oxaloacetate + Ammonia (R00348, EC 3.5.1.3). Catalysed by omega-amidase: OJ965_17015.
- L-Aspartate <=> Oxaloacetate. L-Aspartate + 2-Oxoglutarate <=> Oxaloacetate + L-Glutamate (R00355, EC 2.6.1.1). Catalysed by aspartate aminotransferase: OJ965_14595.
- L-Aspartate => Oxaloacetate. L-Aspartate + H2O + Oxygen <=> Oxaloacetate + Ammonia + Hydrogen peroxide (R00357, EC 1.4.3.16). Catalysed by L-aspartate oxidase: nadB (OJ965_07185).
- L-Asparagine => L-Aspartate. L-Asparagine + H2O <=> L-Aspartate + Ammonia (R00485, EC 3.5.1.1). Catalysed by L-asparaginase: ansA (OJ965_10840); L-asparaginase / beta-aspartyl-peptidase: OJ965_14975.
- L-Aspartate => Fumarate. L-Aspartate <=> Fumarate + Ammonia (R00490, EC 4.3.1.1). Catalysed by aspartate ammonia-lyase: aspA (OJ965_19100).
- L-Aspartate <=> L-Asparagine. ATP + L-Aspartate + L-Glutamine + H2O <=> AMP + Diphosphate + L-Asparagine + L-Glutamate (R00578, EC 6.3.5.4). Catalysed by asparagine synthase (glutamine-hydrolysing): asnB (OJ965_15765).
- L-Aspartate => N6-(1,2-Dicarboxyethyl)-AMP. GTP + IMP + L-Aspartate <=> GDP + Orthophosphate + N6-(1,2-Dicarboxyethyl)-AMP (R01135, EC 6.3.4.4). Catalysed by adenylosuccinate synthase: OJ965_05160.
- N6-(1,2-Dicarboxyethyl)-AMP => Fumarate. N6-(1,2-Dicarboxyethyl)-AMP <=> Fumarate + AMP (R01083, EC 4.3.2.2). Catalysed by adenylosuccinate lyase: purB (OJ965_13740).
- L-Aspartate => N-Carbamoyl-L-aspartate. Carbamoyl phosphate + L-Aspartate <=> Orthophosphate + N-Carbamoyl-L-aspartate (R01397, EC 2.1.3.2). Catalysed by aspartate carbamoyltransferase catalytic subunit: pyrB (OJ965_18610); aspartate carbamoyltransferase regulatory subunit: pyrI (OJ965_18615).
- L-Aspartate => N-(L-Arginino)succinate. ATP + L-Citrulline + L-Aspartate <=> AMP + Diphosphate + N-(L-Arginino)succinate (R01954, EC 6.3.4.5). Catalysed by argininosuccinate synthase: OJ965_03445.
- N-(L-Arginino)succinate => Fumarate. N-(L-Arginino)succinate <=> Fumarate + L-Arginine (R01086, EC 4.3.2.1). Catalysed by argininosuccinate lyase: argH (OJ965_03450).
